A KEGG organism pathway
Organism: Tetragenococcus koreensis (Prokaryotes > Bacteria > Bacilli > Tetragenococcus)
The steps and any description are KEGG's general ones. This genome's genes are matched to them by orthology.

Reaction sequence 1:
(1) Pantothenate => D-4'-Phosphopantothenate. ATP + Pantothenate <=> ADP + D-4'-Phosphopantothenate (R03018, EC 2.7.1.33). Catalysed by type I pantothenate kinase: C7K43_08075.
(2) D-4'-Phosphopantothenate => (R)-4'-Phosphopantothenoyl-L-cysteine. CTP + D-4'-Phosphopantothenate + L-Cysteine <=> CMP + Diphosphate + (R)-4'-Phosphopantothenoyl-L-cysteine (R04231, EC 6.3.2.5). Catalysed by phosphopantothenate---cysteine ligase (CTP): C7K43_05530.
(3) (R)-4'-Phosphopantothenoyl-L-cysteine => Pantetheine 4'-phosphate. (R)-4'-Phosphopantothenoyl-L-cysteine <=> Pantetheine 4'-phosphate + CO2 (R03269, EC 4.1.1.36). Catalysed by phosphopantothenoylcysteine decarboxylase: coaC (C7K43_05535).
(4) Pantetheine 4'-phosphate <=> Dephospho-CoA. ATP + Pantetheine 4'-phosphate <=> Diphosphate + Dephospho-CoA (R03035, EC 2.7.7.3). Catalysed by pantetheine-phosphate adenylyltransferase: coaD (C7K43_03850).
(5) Dephospho-CoA => CoA. ATP + Dephospho-CoA <=> ADP + CoA (R00130, EC 2.7.1.24). Catalysed by dephospho-CoA kinase: C7K43_03785.

Further reactions:
  2-Dehydropantoate <=> (R)-Pantoate. (R)-Pantoate + NADP+ <=> 2-Dehydropantoate + NADPH + H+ (R02472, EC 1.1.1.169). Catalysed by 2-dehydropantoate 2-reductase: C7K43_05935.
  L-Valine <=> 3-Methyl-2-oxobutanoic acid. L-Valine + 2-Oxoglutarate <=> 3-Methyl-2-oxobutanoic acid + L-Glutamate (R01214, EC 2.6.1.42). Catalysed by branched-chain amino acid aminotransferase: C7K43_06935.
  3-Aminopropanal => beta-Alanine. 3-Aminopropanal + NAD+ + H2O <=> beta-Alanine + NADH + H+ (R00904, EC 1.2.1.3). Catalysed by aldehyde dehydrogenase (NAD+): C7K43_03385.
  CoA + Apo-[acyl-carrier protein] => Acyl-carrier protein + Adenosine 3',5'-bisphosphate. CoA + Apo-[acyl-carrier protein] <=> Adenosine 3',5'-bisphosphate + Acyl-carrier protein (R01625, EC 2.7.8.7). Catalysed by holo-[acyl-carrier protein] synthase: C7K43_09695.
  Pantetheine => Pantetheine 4'-phosphate. ATP + Pantetheine <=> ADP + Pantetheine 4'-phosphate (R02971, EC 2.7.1.33). Catalysed by type I pantothenate kinase: C7K43_08075.
  N-((R)-Pantothenoyl)-L-cysteine => (R)-4'-Phosphopantothenoyl-L-cysteine. ATP + N-((R)-Pantothenoyl)-L-cysteine <=> ADP + (R)-4'-Phosphopantothenoyl-L-cysteine (R04391, EC 2.7.1.33). Catalysed by type I pantothenate kinase: C7K43_08075.

This pathway is Pantothenate and CoA biosynthesis - Tetragenococcus koreensis.
KEGG pathway tkr00770
Class: Metabolism > Metabolism of cofactors and vitamins

Modules complete in this genome:
  Coenzyme A biosynthesis, pantothenate => CoA (M00120)
